Pathway: Mismatch repair - Devosia sp. H5989
KEGG pathway deq03430
Organism: Devosia sp. H5989 (Prokaryotes > Bacteria > Alphaproteobacteria > Devosia)
Projected from a reference pathway through KEGG orthologs, so not all of it need apply to this organism.
Class: Genetic Information Processing > Replication and repair

[Genes]
  MutS (XM25_18155): DNA mismatch repair protein MutS [K03555]
  MutL (XM25_00995): DNA mismatch repair protein MutL [K03572]
  UvrD (XM25_11085): ATP-dependent DNA helicase UvrD/PcrA [K03657; EC 5.6.2.4]
  XM25_14745: ATP-dependent DNA helicase [K03657; EC 5.6.2.4]
  XM25_01015: Exodeoxyribonuclease VII large subunit [K03601; EC 3.1.11.6]
  XM25_01745: Exodeoxyribonuclease VII small subunit [K03602; EC 3.1.11.6]
  RecJ (XM25_05775): Single-stranded-DNA-specific exonuclease RecJ [K07462; EC 3.1.-.-]
  XM25_07945: Single-stranded DNA-binding protein [K03111]
  XM25_07230: Single-stranded DNA-binding protein [K03111]
  XM25_06890: DNA polymerase III alpha subunit [K02337; EC 2.7.7.7]
  XM25_18365: DNA polymerase III beta subunit [K02338; EC 2.7.7.7]
  tau (XM25_21440): DNA polymerase III subunits gamma and tau [K02343; EC 2.7.7.7]
  XM25_17605: hypothetical protein [K02340; EC 2.7.7.7]
  XM25_06633: DNA polymerase III subunit delta' [K02341; EC 2.7.7.7]
  XM25_17665: DNA polymerase III epsilon subunit [K02342; EC 2.7.7.7]
  XM25_05010: DNA polymerase III chi subunit [K02339; EC 2.7.7.7]
  LigA (XM25_11120): NAD-dependent DNA ligase LigA [K01972; EC 6.5.1.2]
